Organism: Maribacter vaceletii. Proteins placed by automatic annotation (unreviewed entries).

Sub-pathway: 7,8-diaminononanoate from 8-amino-7-oxononanoate (SAM route)
Step 1 of 1: adenosylmethionine--8-amino-7-oxononanoate transaminase (EC 2.6.1.62). Genes: bioA (CLV91_1135, A0A495EET6)
  (8S)-8-amino-7-oxononanoate + S-adenosyl-L-methionine = S-adenosyl-4-methylsulfanyl-2-oxobutanoate + (7R,8S)-7,8-diammoniononanoate [RHEA:16861]

Sub-pathway: biotin from 7,8-diaminononanoate
Step 1 of 2: dethiobiotin synthase (EC 6.3.3.3). Genes: bioD (CLV91_1133, A0A495EEH5)
  (7R,8S)-7,8-diammoniononanoate + CO2 + ATP = (4R,5S)-dethiobiotin + ADP + phosphate + 3 H(+) [RHEA:15805]
Step 2 of 2: biotin synthase (EC 2.8.1.6). Genes: bioB (CLV91_1139, A0A495EGJ5)
  (4R,5S)-dethiobiotin + (sulfur carrier)-SH + 2 reduced [2Fe-2S]-[ferredoxin] + 2 S-adenosyl-L-methionine = (sulfur carrier)-H + biotin + 2 5'-deoxyadenosine + 2 L-methionine + 2 oxidized [2Fe-2S]-[ferredoxin] [RHEA:22060]

Pathway: biotin biosynthesis (cofactor biosynthesis) in Maribacter vaceletii.
